Path2Models BMID000000140790: Pentose and glucuronate interconversions
Organism: Brucella suis biovar 1 (strain 1330)
12 reactions and 15 genes.
The model assigns no subsystems; reactions are grouped by the KEGG pathway of their KEGG reaction, so a group may be only a fragment of its pathway. Arrows are two-way because the pipeline did not curate directions.

1. D-Ribulose-5-phosphate 3-epimerase (MNXR4653_i), EC 5.1.3.1
   D-xylulose 5-phosphate(2-) <=> D-ribulose 5-phosphate(2-)  (intracellular)
   Genes: rpe

2. ATP:D-ribulose 5-phosphotransferase (MNXR35612_i), EC 2.7.1.16, 2.7.1.47
   H(+) + D-ribulose 5-phosphate(2-) + ADP <=> ATP + D-Ribulose  (intracellular)
   Genes: BR_RS11295

3. Ribitol:NAD+ 2-oxidoreductase (MNXR35655_i), EC 1.1.1.56
   H(+) + NADH(2-) + D-Ribulose <=> D-ribitol + NAD(+)  (intracellular)
   Genes: BR_RS11290

4. UDP-glucose:NAD+ 6-oxidoreductase (MNXR24865_i), EC 1.1.1.22
   H2O + UDP-D-glucose(2-) + 2 NAD(+) <=> 3 H(+) + 2 NADH(2-) + UDP-alpha-D-glucuronate(3-)  (intracellular)
   Genes: BR_RS12580

5. 2-Dehydro-3-deoxy-D-gluconate:NAD+ 5-oxidoreductase (MNXR6834_i), EC 1.1.1.125, 1.1.1.127
   H(+) + NADH(2-) + 3-deoxy-D-glycero-hexo-2,5-diulosonate <=> 2-dehydro-3-deoxy-D-gluconate + NAD(+)  (intracellular)
   Genes: BR_RS14625

6. D-mannonate hydro-lyase (MNXR3617_i), EC 4.2.1.8
   H2O + 2-dehydro-3-deoxy-D-gluconate <=> D-mannonate  (intracellular)
   Genes: uxuA

7. ATP:D-xylulose 5-phosphotransferase (MNXR35620_i), EC 2.7.1.17
   H(+) + D-xylulose 5-phosphate(2-) + ADP <=> ATP + D-Xylulose  (intracellular)
   Genes: xylB

8. D-xylose aldose-ketose-isomerase (MNXR32596_i), EC 5.3.1.5
   D-xylose <=> D-Xylulose  (intracellular)
   Genes: xylA

9. UTP:alpha-D-glucose-1-phosphate uridylyltransferase (MNXR37123_i), EC 2.7.7.9
   H(+) + diphosphate(3-) + UDP-D-glucose(2-) <=> H(+) + UTP (3-) + alpha-D-glucose 1-phosphate(2-)  (intracellular)
   Genes: galU

10. D-glucuronate aldose-ketose-isomerase (MNXR2849_i), EC 5.3.1.12
   D-glucopyranuronate <=> D-fructuronate  (intracellular)
   Genes: uxaC

11. D-Galacturonate aldose-ketose-isomerase (MNXR55612_i), EC 5.3.1.12
   D-Tagaturonate <=> alpha-D-galacturonate  (intracellular)
   Genes: uxaC

12. 2,5-dioxopentanoate:NADP+ 5-oxidoreductase (MNXR5727_i), EC 1.2.1.-, 1.2.1.26, 1.2.1.3
   H2O + NADP(+) + 2,5-dioxopentanoate <=> 2 H(+) + 2-oxoglutarate + NADPH  (intracellular)
   Genes: adh or BR_RS00965 or BR_RS13190 or amaB or BR_RS14800